RNA biosynthesis > RNA polymerase II-dependent transcription > transcription elongation > PAF1C transcription initiation and elongation complex
Beta vulgaris, MapMan bin assignment (PLAZA 5.0)

Identifier: 15.3.5.1
Parent bin: RNA biosynthesis > RNA polymerase II-dependent transcription > transcription elongation
Child terms with annotated genes: RNA biosynthesis > RNA polymerase II-dependent transcription > transcription elongation > PAF1C transcription initiation and elongation complex > component ELF7/PAF1 (1); RNA biosynthesis > RNA polymerase II-dependent transcription > transcription elongation > PAF1C transcription initiation and elongation complex > component VIP4/LEO1 (1); RNA biosynthesis > RNA polymerase II-dependent transcription > transcription elongation > PAF1C transcription initiation and elongation complex > component VIP5/RTF1 (4); RNA biosynthesis > RNA polymerase II-dependent transcription > transcription elongation > PAF1C transcription initiation and elongation complex > component VIP6/CTR9 (1); RNA biosynthesis > RNA polymerase II-dependent transcription > transcription elongation > PAF1C transcription initiation and elongation complex > component CDC73/PHP (1); RNA biosynthesis > RNA polymerase II-dependent transcription > transcription elongation > PAF1C transcription initiation and elongation complex > component VIP3/SKI8 (1)

RNA biosynthesis > RNA polymerase II-dependent transcription > transcription elongation > PAF1C transcription initiation and elongation complex > component ELF7/PAF1 (1):
EL10Ac9g21206

RNA biosynthesis > RNA polymerase II-dependent transcription > transcription elongation > PAF1C transcription initiation and elongation complex > component VIP4/LEO1 (1):
EL10Ac5g11115

RNA biosynthesis > RNA polymerase II-dependent transcription > transcription elongation > PAF1C transcription initiation and elongation complex > component VIP5/RTF1 (4):
EL10Ac4g08952 EL10Ac8g20336 EL10Ac8g18529 EL10Ac5g12107

RNA biosynthesis > RNA polymerase II-dependent transcription > transcription elongation > PAF1C transcription initiation and elongation complex > component VIP6/CTR9 (1):
EL10Ac8g19107

RNA biosynthesis > RNA polymerase II-dependent transcription > transcription elongation > PAF1C transcription initiation and elongation complex > component CDC73/PHP (1):
EL10Ac3g06489

RNA biosynthesis > RNA polymerase II-dependent transcription > transcription elongation > PAF1C transcription initiation and elongation complex > component VIP3/SKI8 (1):
EL10Ac2g02619
